One subsystem of EMBL GEMs Fimbriimonas ginsengisoli Gsoil 348, a genome-scale metabolic model of Fimbriimonas ginsengisoli Gsoil 348: 3 reactions and 3 genes.
The model file names no subsystems; reactions are grouped by the subsystem or pathway that their identifiers have in BiGG, VMH, KEGG or MetaCyc, so a group may be only a fragment of its pathway.

- AMP + Inorganic triphosphate ⇌ ADP + Diphosphate in the cytosol. Adenylate kinase (Inorganic triphosphate) (EC 2.7.4.3), encoded by WP_025227375.1.
- CMP + H+ + H2O → Ammonium + UMP in the cytosol. CMP deaminase (EC 3.5.4.12), encoded by WP_025229646.1.
- ATP + Ammonium + UTP → ADP + CTP + 2 H+ + Phosphate in the cytosol. CTP synthase  NH3 (EC 6.3.4.2), encoded by WP_025226346.1.

Genes: WP_025227375.1, WP_025229646.1, WP_025226346.1

Subsystem: Nucleotide Metabolism